A KEGG organism pathway
Organism: Abyssalbus ytuae (Prokaryotes > Bacteria > Bacteroidota > Abyssalbus)
Genes are placed on KEGG's reference pathway by orthology. The organism may not use every step.

## Genes
  MQE35_03020: 16S ribosomal RNA [K01977]
  MQE35_04400: 16S ribosomal RNA [K01977]
  MQE35_15815: 16S ribosomal RNA [K01977]
  MQE35_03005: 23S ribosomal RNA [K01980]
  MQE35_04385: 23S ribosomal RNA [K01980]
  MQE35_15830: 23S ribosomal RNA [K01980]
  rrf (MQE35_03000): 5S ribosomal RNA [K01985]
  rrf (MQE35_04380): 5S ribosomal RNA [K01985]
  rrf (MQE35_15835): 5S ribosomal RNA [K01985]
  rpsA (MQE35_16605): 30S ribosomal protein S1 [K02945]
  rpsB (MQE35_06935): 30S ribosomal protein S2 [K02967]
  rpsC (MQE35_11660): 30S ribosomal protein S3 [K02982]
  rpsD (MQE35_11755): 30S ribosomal protein S4 [K02986]
  rpsE (MQE35_11715): 30S ribosomal protein S5 [K02988]
  rpsF (MQE35_15745): 30S ribosomal protein S6 [K02990]
  rpsG (MQE35_11615): 30S ribosomal protein S7 [K02992]
  rpsH (MQE35_11700): 30S ribosomal protein S8 [K02994]
  rpsI (MQE35_06930): 30S ribosomal protein S9 [K02996]
  rpsJ (MQE35_11625): 30S ribosomal protein S10 [K02946]
  rpsK (MQE35_11750): 30S ribosomal protein S11 [K02948]
  rpsL (MQE35_11610): 30S ribosomal protein S12 [K02950]
  rpsM (MQE35_11745): 30S ribosomal protein S13 [K02952]
  rpsN (MQE35_11695): 30S ribosomal protein S14 [K02954]
  rpsO (MQE35_13665): 30S ribosomal protein S15 [K02956]
  MQE35_10300: 30S ribosomal protein S16 [K02959]
  rpsQ (MQE35_11675): 30S ribosomal protein S17 [K02961]
  rpsR (MQE35_15750): 30S ribosomal protein S18 [K02963]
  rpsS (MQE35_11650): 30S ribosomal protein S19 [K02965]
  rpsT (MQE35_12470): 30S ribosomal protein S20 [K02968]
  rpsU (MQE35_06240): 30S ribosomal protein S21 [K02970]
  rpsU (MQE35_14110): 30S ribosomal protein S21 [K02970]
  MQE35_13955: 30S ribosomal protein THX [K19033]
  rplA (MQE35_14165): 50S ribosomal protein L1 [K02863]
  rplB (MQE35_11645): 50S ribosomal protein L2 [K02886]
  rplC (MQE35_11630): 50S ribosomal protein L3 [K02906]
  rplD (MQE35_11635): 50S ribosomal protein L4 [K02926]
  rplE (MQE35_11690): 50S ribosomal protein L5 [K02931]
  rplF (MQE35_11705): 50S ribosomal protein L6 [K02933]
  rplI (MQE35_15755): 50S ribosomal protein L9 [K02939]
  rplJ (MQE35_14170): 50S ribosomal protein L10 [K02864]
  rplK (MQE35_14160): 50S ribosomal protein L11 [K02867]
  rplL (MQE35_14175): 50S ribosomal protein L7/L12 [K02935]
  rplM (MQE35_06925): 50S ribosomal protein L13 [K02871]
  rplN (MQE35_11680): 50S ribosomal protein L14 [K02874]
  rplO (MQE35_11725): 50S ribosomal protein L15 [K02876]
  rplP (MQE35_11665): 50S ribosomal protein L16 [K02878]
  rplQ (MQE35_11765): 50S ribosomal protein L17 [K02879]
  rplR (MQE35_11710): 50S ribosomal protein L18 [K02881]
  rplS (MQE35_16310): 50S ribosomal protein L19 [K02884]
  rplT (MQE35_03040): 50S ribosomal protein L20 [K02887]
  rplU (MQE35_10865): 50S ribosomal protein L21 [K02888]
  rplV (MQE35_11655): 50S ribosomal protein L22 [K02890]
  rplW (MQE35_11640): 50S ribosomal protein L23 [K02892]
  rplX (MQE35_11685): 50S ribosomal protein L24 [K02895]
  MQE35_10470: 50S ribosomal protein L25/general stress protein Ctc [K02897]
  rpmA (MQE35_10870): 50S ribosomal protein L27 [K02899]
  rpmB (MQE35_14720): 50S ribosomal protein L28 [K02902]
  rpmC (MQE35_11670): 50S ribosomal protein L29 [K02904]
  rpmD (MQE35_11720): 50S ribosomal protein L30 [K02907]
  MQE35_16595: type
  rpmF (MQE35_08340): 50S ribosomal protein L32 [K02911]
  rpmG (MQE35_14725): 50S ribosomal protein L33 [K02913]
  rpmH (MQE35_02760): 50S ribosomal protein L34 [K02914]
  rpmI (MQE35_03035): 50S ribosomal protein L35 [K02916]
  ykgO (MQE35_11740): type [K02919]

This pathway is Ribosome - Abyssalbus ytuae.
KEGG pathway fbm03010
Class: Genetic Information Processing > Translation
